RNA biosynthesis > RNA polymerase II-dependent transcription > transcription termination > R-loop removal > R-loop reader protein (ALBA1/2)
Petunia axillaris, MapMan bin assignment (PLAZA 5.0)

Identifier: 15.3.6.2.1
Parent bin: RNA biosynthesis > RNA polymerase II-dependent transcription > transcription termination > R-loop removal

Genes assigned to this bin (5):
Peaxi162Scf00073g01110, Peaxi162Scf00148g00154, Peaxi162Scf00207g00735, Peaxi162Scf00643g00432, Peaxi162Scf00647g00117
